Organism: Solanum lycopersicum

Receptors in cell-cell communication lists:
K4AWY2: listed by PlantPhoneDB; from orthologs

Ligand: K4DCK0